Organism: Rheinheimera pacifica. Proteins placed by automatic annotation (unreviewed entries).

Sub-pathway: ppGpp from GDP
Step 1 of 1: guanosine-3',5'-bis(diphosphate) 3'-diphosphatase (EC 3.1.7.2). Genes: SAMN05660691_00173 (A0A1H6J9X8)
  guanosine 3',5'-bis(diphosphate) + H2O = GDP + diphosphate + H(+) [RHEA:14253]

Sub-pathway: ppGpp from GTP
Step 2 of 2: guanosine-5'-triphosphate,3'-diphosphate diphosphatase (EC 3.6.1.40). Genes: gppA (SAMN05660691_03049, A0A1H6MRA5)
  guanosine 3'-diphosphate 5'-triphosphate + H2O = guanosine 3',5'-bis(diphosphate) + phosphate + H(+) [RHEA:13073]

Pathway: ppGpp biosynthesis (purine metabolism) in Rheinheimera pacifica.
